1-deoxy-D-xylulose 5-phosphate biosynthesis in Prolixibacter bellariivorans

Class: Metabolic intermediate biosynthesis. Proteins placed by automatic annotation (unreviewed entries).

Sub-pathway: 1-deoxy-D-xylulose 5-phosphate from D-glyceraldehyde 3-phosphate and pyruvate
Step 1 of 1: 1-deoxy-D-xylulose-5-phosphate synthase (EC 2.2.1.7). Genes: dxs (PbJCM13498_14650, A0A5M4AXJ3)
  D-glyceraldehyde 3-phosphate + pyruvate + H(+) = 1-deoxy-D-xylulose 5-phosphate + CO2 [RHEA:12605]
